Protein modification > phosphorylation > AGC protein kinase superfamily > protein kinase (AGC-VI/PKA)
Glycine max, MapMan bin assignment (MapMan store resource 533)

Identifier: 18.4.6.3
Parent bin: Protein modification > phosphorylation > AGC protein kinase superfamily

Genes assigned to this bin (5):
- LOC100798259 (serine/threonine-protein kinase AtPK2/AtPK19-like)
- LOC100800825 (serine/threonine-protein kinase AtPK2/AtPK19)
- LOC100803509 (serine/threonine-protein kinase AtPK2/AtPK19)
- S6K1A (S6 Kinase 1)
- S6K1B (S6 Kinase 1)
